Photosynthesis > photophosphorylation > chlororespiration > NADH dehydrogenase-like (NDH) complex > subcomplex B
Spirodela polyrhiza, MapMan bin assignment (PLAZA 5.0)

Identifier: 1.1.8.1.3
Parent bin: Photosynthesis > photophosphorylation > chlororespiration > NADH dehydrogenase-like (NDH) complex
Child terms with annotated genes: Photosynthesis > photophosphorylation > chlororespiration > NADH dehydrogenase-like (NDH) complex > subcomplex B > component PnsB1/NDF1 (1); Photosynthesis > photophosphorylation > chlororespiration > NADH dehydrogenase-like (NDH) complex > subcomplex B > component PnsB2/NDF2 (1); Photosynthesis > photophosphorylation > chlororespiration > NADH dehydrogenase-like (NDH) complex > subcomplex B > component PnsB3/NDF4 (1); Photosynthesis > photophosphorylation > chlororespiration > NADH dehydrogenase-like (NDH) complex > subcomplex B > component PnsB4/NDF6 (1); Photosynthesis > photophosphorylation > chlororespiration > NADH dehydrogenase-like (NDH) complex > subcomplex B > component PnsB5/NDH18 (1)

Photosynthesis > photophosphorylation > chlororespiration > NADH dehydrogenase-like (NDH) complex > subcomplex B > component PnsB1/NDF1 (1):
- Spipo5G0041000

Photosynthesis > photophosphorylation > chlororespiration > NADH dehydrogenase-like (NDH) complex > subcomplex B > component PnsB2/NDF2 (1):
Spipo2G0010900

Photosynthesis > photophosphorylation > chlororespiration > NADH dehydrogenase-like (NDH) complex > subcomplex B > component PnsB3/NDF4 (1):
Spipo0G0178100

Photosynthesis > photophosphorylation > chlororespiration > NADH dehydrogenase-like (NDH) complex > subcomplex B > component PnsB4/NDF6 (1):
Spipo20G0036700

Photosynthesis > photophosphorylation > chlororespiration > NADH dehydrogenase-like (NDH) complex > subcomplex B > component PnsB5/NDH18 (1):
Spipo2G0056100
